# GONG_MIR164

Organism: Gossypium raimondii
Source: PlantGSEA

Predicted targets of miR164

Genes (13):
- Gorai.002G033100
- Gorai.002G067300
- Gorai.004G014000
- Gorai.006G186100
- Gorai.007G038100
- Gorai.007G092300
- Gorai.007G128200
- Gorai.007G312000
- Gorai.007G323900
- Gorai.007G369200
- Gorai.008G194400
- Gorai.011G108400
- Gorai.013G171300
